Organism: Populus trichocarpa
Source: MapMan bin assignment (PLAZA 5.0)

Genes assigned to this bin (8):
LOC7478052, LOC7462088, LOC7474999, LOC18097502, LOC7496794, LOC7472302, LOC7465849, LOC7474417

MapMan bin: Protein modification > phosphorylation > TKL protein kinase superfamily > LRR-VI protein kinase families > protein kinase (LRR-VI-2)
Identifier: 18.4.1.6.2
Parent bin: Protein modification > phosphorylation > TKL protein kinase superfamily > LRR-VI protein kinase families
